Organism: Zostera marina
Source: MapMan bin assignment (PLAZA 5.0)

Genes assigned to this bin (1):
- Zosma03g18500

MapMan bin: Photosynthesis > photophosphorylation > photosystem II > assembly > assembly factor (LPA1)
Identifier: 1.1.1.3.1
Parent bin: Photosynthesis > photophosphorylation > photosystem II > assembly
